Organism: Pyrodictium occultum. Proteins placed by automatic annotation (unreviewed entries).

Sub-pathway: L-histidine from 5-phospho-alpha-D-ribose 1-diphosphate
Step 1 of 9: ATP phosphoribosyltransferase (EC 2.4.2.17). Genes: hisG (CF15_01720, A0A0V8RX68)
  1-(5-phospho-beta-D-ribosyl)-ATP + diphosphate = 5-phospho-alpha-D-ribose 1-diphosphate + ATP [RHEA:18473]
Step 2 of 9: phosphoribosyl-ATP diphosphatase (EC 3.6.1.31). Genes: CF15_01685 (A0A0V8RX82)
  1-(5-phospho-beta-D-ribosyl)-ATP + H2O = 1-(5-phospho-beta-D-ribosyl)-5'-AMP + diphosphate + H(+) [RHEA:22828]
Step 5 of 9: imidazole glycerol-phosphate synthase (EC 4.3.2.10). Genes: hisF (CF15_01695, A0A0V8RX81)
  5-[(5-phospho-1-deoxy-D-ribulos-1-ylimino)methylamino]-1-(5-phospho-beta-D-ribosyl)imidazole-4-carboxamide + L-glutamine = D-erythro-1-(imidazol-4-yl)glycerol 3-phosphate + 5-amino-1-(5-phospho-beta-D-ribosyl)imidazole-4-carboxamide + L-glutamate + H(+) [RHEA:24793]
Step 5 of 9: imidazole glycerol-phosphate synthase (EC 4.3.2.10); glutaminase (EC 3.5.1.2). Genes: hisH (CF15_01680, A0A0V8RU33)
  5-[(5-phospho-1-deoxy-D-ribulos-1-ylimino)methylamino]-1-(5-phospho-beta-D-ribosyl)imidazole-4-carboxamide + L-glutamine = D-erythro-1-(imidazol-4-yl)glycerol 3-phosphate + 5-amino-1-(5-phospho-beta-D-ribosyl)imidazole-4-carboxamide + L-glutamate + H(+) [RHEA:24793]
  L-glutamine + H2O = L-glutamate + NH4(+) [RHEA:15889]
Step 6 of 9: imidazoleglycerol-phosphate dehydratase (EC 4.2.1.19). Genes: hisB (CF15_01710, A0A0V8RUB5)
  D-erythro-1-(imidazol-4-yl)glycerol 3-phosphate = 3-(imidazol-4-yl)-2-oxopropyl phosphate + H2O [RHEA:11040]
Step 9 of 9: histidinol dehydrogenase (EC 1.1.1.23). Genes: CF15_01690 (A0A0V8RU41)
  L-histidinol + 2 NAD(+) + H2O = L-histidine + 2 NADH + 3 H(+) [RHEA:20641]

Pathway: L-histidine biosynthesis (amino-acid biosynthesis) in Pyrodictium occultum.
